Ciclev10001400m.g targets (part 1 of 3)
Citrus clementina, PlantRegMap

Method: promoter scan with the factor's binding motif, no further support

Genes with the motif in their promoter (4553):
Ciclev10012679m.g Ciclev10023047m.g Ciclev10002130m.g Ciclev10026585m.g Ciclev10013599m.g Ciclev10031414m.g Ciclev10026058m.g Ciclev10011645m.g Ciclev10000084m.g Ciclev10033955m.g Ciclev10027859m.g Ciclev10004197m.g Ciclev10009432m.g Ciclev10027716m.g Ciclev10019530m.g Ciclev10018889m.g Ciclev10008114m.g Ciclev10030277m.g Ciclev10018711m.g Ciclev10022208m.g Ciclev10033688m.g Ciclev10008557m.g Ciclev10019541m.g Ciclev10007391m.g Ciclev10031671m.g
Ciclev10003984m.g Ciclev10019872m.g Ciclev10018565m.g Ciclev10021714m.g Ciclev10019437m.g Ciclev10008040m.g Ciclev10011632m.g Ciclev10003732m.g Ciclev10001730m.g Ciclev10027534m.g Ciclev10007375m.g Ciclev10023430m.g Ciclev10027020m.g Ciclev10011444m.g Ciclev10025016m.g Ciclev10009620m.g Ciclev10016276m.g Ciclev10001739m.g Ciclev10013482m.g Ciclev10000819m.g Ciclev10014683m.g Ciclev10031212m.g Ciclev10025514m.g Ciclev10006136m.g Ciclev10026903m.g
Ciclev10011356m.g Ciclev10033481m.g Ciclev10027239m.g Ciclev10019555m.g Ciclev10021950m.g Ciclev10030753m.g Ciclev10006866m.g Ciclev10017118m.g Ciclev10005823m.g Ciclev10003448m.g Ciclev10003753m.g Ciclev10030092m.g Ciclev10003412m.g Ciclev10023091m.g Ciclev10003568m.g Ciclev10005028m.g Ciclev10022209m.g Ciclev10018854m.g Ciclev10033730m.g Ciclev10007989m.g Ciclev10018858m.g Ciclev10013077m.g Ciclev10006691m.g Ciclev10031251m.g Ciclev10027839m.g
Ciclev10012725m.g Ciclev10018599m.g Ciclev10003337m.g Ciclev10009128m.g Ciclev10021119m.g Ciclev10018145m.g Ciclev10022425m.g Ciclev10017243m.g Ciclev10023824m.g Ciclev10002035m.g Ciclev10018672m.g Ciclev10015414m.g Ciclev10010560m.g Ciclev10024431m.g Ciclev10029695m.g Ciclev10003666m.g Ciclev10010901m.g Ciclev10016932m.g Ciclev10000092m.g Ciclev10007102m.g Ciclev10005530m.g Ciclev10000889m.g Ciclev10007949m.g Ciclev10000762m.g Ciclev10019799m.g
Ciclev10014749m.g Ciclev10012469m.g Ciclev10014642m.g Ciclev10024851m.g Ciclev10012001m.g Ciclev10025599m.g Ciclev10027417m.g Ciclev10004375m.g Ciclev10006828m.g Ciclev10001805m.g Ciclev10021815m.g Ciclev10011212m.g Ciclev10002504m.g Ciclev10006754m.g Ciclev10011059m.g Ciclev10033094m.g Ciclev10022055m.g Ciclev10013313m.g Ciclev10020565m.g Ciclev10000236m.g Ciclev10024659m.g Ciclev10020723m.g Ciclev10026946m.g Ciclev10029073m.g Ciclev10015229m.g
Ciclev10010886m.g Ciclev10031906m.g Ciclev10024886m.g Ciclev10009135m.g Ciclev10024906m.g Ciclev10017716m.g Ciclev10030778m.g Ciclev10024204m.g Ciclev10008480m.g Ciclev10020487m.g Ciclev10016063m.g Ciclev10013812m.g Ciclev10025639m.g Ciclev10033728m.g Ciclev10018759m.g Ciclev10033778m.g Ciclev10026646m.g Ciclev10024010m.g Ciclev10025723m.g Ciclev10002455m.g Ciclev10019758m.g Ciclev10006154m.g Ciclev10007098m.g Ciclev10002689m.g Ciclev10014019m.g
Ciclev10002444m.g Ciclev10017793m.g Ciclev10018285m.g Ciclev10030893m.g Ciclev10000023m.g Ciclev10030136m.g Ciclev10026608m.g Ciclev10000702m.g Ciclev10000968m.g Ciclev10026366m.g Ciclev10004060m.g Ciclev10028000m.g Ciclev10000063m.g Ciclev10030387m.g Ciclev10009485m.g Ciclev10025598m.g Ciclev10016953m.g Ciclev10008263m.g Ciclev10029782m.g Ciclev10025137m.g Ciclev10000192m.g Ciclev10023443m.g Ciclev10011741m.g Ciclev10004169m.g Ciclev10004088m.g
Ciclev10000097m.g Ciclev10033388m.g Ciclev10001295m.g Ciclev10001708m.g Ciclev10004255m.g Ciclev10023543m.g Ciclev10027103m.g Ciclev10019675m.g Ciclev10005311m.g Ciclev10026205m.g Ciclev10008420m.g Ciclev10033774m.g Ciclev10007314m.g Ciclev10029679m.g Ciclev10032893m.g Ciclev10020231m.g Ciclev10016284m.g Ciclev10011575m.g Ciclev10031004m.g Ciclev10003859m.g Ciclev10024374m.g Ciclev10000200m.g Ciclev10011291m.g Ciclev10008522m.g Ciclev10006745m.g
Ciclev10016177m.g Ciclev10014248m.g Ciclev10033239m.g Ciclev10023973m.g Ciclev10020489m.g Ciclev10023768m.g Ciclev10007940m.g Ciclev10004423m.g Ciclev10016961m.g Ciclev10019313m.g Ciclev10029295m.g Ciclev10012618m.g Ciclev10013013m.g Ciclev10001393m.g Ciclev10001803m.g Ciclev10031467m.g Ciclev10020308m.g Ciclev10016038m.g Ciclev10029815m.g Ciclev10000566m.g Ciclev10022875m.g Ciclev10013616m.g Ciclev10000905m.g Ciclev10015614m.g Ciclev10013674m.g
Ciclev10007212m.g Ciclev10033970m.g Ciclev10022375m.g Ciclev10030400m.g Ciclev10026135m.g Ciclev10019978m.g Ciclev10008158m.g Ciclev10005317m.g Ciclev10026703m.g Ciclev10020353m.g Ciclev10028401m.g Ciclev10013851m.g Ciclev10028714m.g Ciclev10012256m.g Ciclev10033003m.g Ciclev10026302m.g Ciclev10026222m.g Ciclev10003298m.g Ciclev10017891m.g Ciclev10029805m.g Ciclev10006032m.g Ciclev10018477m.g Ciclev10003995m.g Ciclev10023715m.g Ciclev10000964m.g
Ciclev10017629m.g Ciclev10002925m.g Ciclev10030570m.g Ciclev10004144m.g Ciclev10005408m.g Ciclev10026919m.g Ciclev10002405m.g Ciclev10010905m.g Ciclev10020806m.g Ciclev10013904m.g Ciclev10006307m.g Ciclev10008524m.g Ciclev10023546m.g Ciclev10003276m.g Ciclev10013978m.g Ciclev10026820m.g Ciclev10014514m.g Ciclev10026628m.g Ciclev10019186m.g Ciclev10021277m.g Ciclev10006448m.g Ciclev10003388m.g Ciclev10003130m.g Ciclev10011058m.g Ciclev10002186m.g
Ciclev10026199m.g Ciclev10004079m.g Ciclev10018664m.g Ciclev10020030m.g Ciclev10020925m.g Ciclev10016908m.g Ciclev10027088m.g Ciclev10002619m.g Ciclev10000843m.g Ciclev10014745m.g Ciclev10014152m.g Ciclev10014591m.g Ciclev10031846m.g Ciclev10019094m.g Ciclev10008764m.g Ciclev10006588m.g Ciclev10015958m.g Ciclev10012632m.g Ciclev10033813m.g Ciclev10000047m.g Ciclev10017897m.g Ciclev10023799m.g Ciclev10004003m.g Ciclev10020804m.g Ciclev10025302m.g
Ciclev10006624m.g Ciclev10014281m.g Ciclev10000257m.g Ciclev10011574m.g Ciclev10012153m.g Ciclev10024101m.g Ciclev10014076m.g Ciclev10014002m.g Ciclev10001200m.g Ciclev10027225m.g Ciclev10029551m.g Ciclev10031477m.g Ciclev10003738m.g Ciclev10029534m.g Ciclev10030914m.g Ciclev10029147m.g Ciclev10007308m.g Ciclev10010841m.g Ciclev10002337m.g Ciclev10008768m.g Ciclev10017915m.g Ciclev10004997m.g Ciclev10004065m.g Ciclev10009202m.g Ciclev10031291m.g
Ciclev10005057m.g Ciclev10029282m.g Ciclev10007273m.g Ciclev10027465m.g Ciclev10028654m.g Ciclev10003947m.g Ciclev10025715m.g Ciclev10027100m.g Ciclev10031576m.g Ciclev10014480m.g Ciclev10005189m.g Ciclev10026885m.g Ciclev10007978m.g Ciclev10020247m.g Ciclev10013256m.g Ciclev10020003m.g Ciclev10027493m.g Ciclev10002730m.g Ciclev10028561m.g Ciclev10032297m.g Ciclev10025701m.g Ciclev10015472m.g Ciclev10033073m.g Ciclev10018112m.g Ciclev10006545m.g
Ciclev10033306m.g Ciclev10012076m.g Ciclev10012017m.g Ciclev10004689m.g Ciclev10007191m.g Ciclev10006174m.g Ciclev10006487m.g Ciclev10019658m.g Ciclev10007149m.g Ciclev10015859m.g Ciclev10024155m.g Ciclev10032947m.g Ciclev10011190m.g Ciclev10006346m.g Ciclev10019043m.g Ciclev10007453m.g Ciclev10014136m.g Ciclev10019876m.g Ciclev10006784m.g Ciclev10031098m.g Ciclev10011315m.g Ciclev10025987m.g Ciclev10005493m.g Ciclev10022215m.g Ciclev10019191m.g
Ciclev10004836m.g Ciclev10022335m.g Ciclev10011186m.g Ciclev10003882m.g Ciclev10023058m.g Ciclev10020600m.g Ciclev10030291m.g Ciclev10001378m.g Ciclev10018884m.g Ciclev10030875m.g Ciclev10024251m.g Ciclev10007644m.g Ciclev10013494m.g Ciclev10031081m.g Ciclev10009151m.g Ciclev10015747m.g Ciclev10010803m.g Ciclev10007202m.g Ciclev10019115m.g Ciclev10014509m.g Ciclev10023155m.g Ciclev10028003m.g Ciclev10002297m.g Ciclev10016351m.g Ciclev10017089m.g
Ciclev10026444m.g Ciclev10013467m.g Ciclev10008355m.g Ciclev10001756m.g Ciclev10018880m.g Ciclev10013147m.g Ciclev10013642m.g Ciclev10014876m.g Ciclev10015729m.g Ciclev10032076m.g Ciclev10000277m.g Ciclev10014172m.g Ciclev10006635m.g Ciclev10007823m.g Ciclev10012837m.g Ciclev10029906m.g Ciclev10016461m.g Ciclev10011338m.g Ciclev10002366m.g Ciclev10032830m.g Ciclev10007846m.g Ciclev10006741m.g Ciclev10033581m.g Ciclev10004390m.g Ciclev10011717m.g
Ciclev10018237m.g Ciclev10027185m.g Ciclev10024810m.g Ciclev10023401m.g Ciclev10005237m.g Ciclev10011829m.g Ciclev10013416m.g Ciclev10028516m.g Ciclev10013474m.g Ciclev10004964m.g Ciclev10010941m.g Ciclev10020858m.g Ciclev10007798m.g Ciclev10004254m.g Ciclev10010135m.g Ciclev10020418m.g Ciclev10011319m.g Ciclev10031785m.g Ciclev10014795m.g Ciclev10030297m.g Ciclev10019828m.g Ciclev10016047m.g Ciclev10008104m.g Ciclev10015466m.g Ciclev10003523m.g
Ciclev10010933m.g Ciclev10016126m.g Ciclev10014449m.g Ciclev10011300m.g Ciclev10022894m.g Ciclev10015120m.g Ciclev10014430m.g Ciclev10000128m.g Ciclev10001017m.g Ciclev10010287m.g Ciclev10006977m.g Ciclev10028634m.g Ciclev10019932m.g Ciclev10027184m.g Ciclev10017776m.g Ciclev10010123m.g Ciclev10000417m.g Ciclev10010140m.g Ciclev10014072m.g Ciclev10029951m.g Ciclev10015898m.g Ciclev10007293m.g Ciclev10031235m.g Ciclev10020621m.g Ciclev10003857m.g
Ciclev10028703m.g Ciclev10033556m.g Ciclev10014490m.g Ciclev10029601m.g Ciclev10003789m.g Ciclev10029652m.g Ciclev10024033m.g Ciclev10003049m.g Ciclev10001062m.g Ciclev10019292m.g Ciclev10009550m.g Ciclev10013214m.g Ciclev10025894m.g Ciclev10005387m.g Ciclev10030586m.g Ciclev10003700m.g Ciclev10031354m.g Ciclev10021511m.g Ciclev10001022m.g Ciclev10003912m.g Ciclev10028636m.g Ciclev10031793m.g Ciclev10021079m.g Ciclev10011421m.g Ciclev10010177m.g
Ciclev10032286m.g Ciclev10022334m.g Ciclev10019343m.g Ciclev10017590m.g Ciclev10004062m.g Ciclev10008839m.g Ciclev10027379m.g Ciclev10002621m.g Ciclev10003155m.g Ciclev10009507m.g Ciclev10017847m.g Ciclev10023101m.g Ciclev10007418m.g Ciclev10022181m.g Ciclev10018660m.g Ciclev10001866m.g Ciclev10026559m.g Ciclev10029042m.g Ciclev10028368m.g Ciclev10009263m.g Ciclev10032827m.g Ciclev10031757m.g Ciclev10011520m.g Ciclev10011997m.g Ciclev10020424m.g
Ciclev10032329m.g Ciclev10013378m.g Ciclev10017067m.g Ciclev10024560m.g Ciclev10020997m.g Ciclev10013391m.g Ciclev10008898m.g Ciclev10006217m.g Ciclev10005926m.g Ciclev10021025m.g Ciclev10014665m.g Ciclev10010646m.g Ciclev10007618m.g Ciclev10004755m.g Ciclev10008729m.g Ciclev10021374m.g Ciclev10008832m.g Ciclev10025648m.g Ciclev10010292m.g Ciclev10030226m.g Ciclev10023072m.g Ciclev10020548m.g Ciclev10018463m.g Ciclev10015840m.g Ciclev10001992m.g
Ciclev10030218m.g Ciclev10011048m.g Ciclev10033889m.g Ciclev10032093m.g Ciclev10025421m.g Ciclev10003592m.g Ciclev10000131m.g Ciclev10002068m.g Ciclev10017313m.g Ciclev10027043m.g Ciclev10030696m.g Ciclev10011119m.g Ciclev10033841m.g Ciclev10017823m.g Ciclev10004844m.g Ciclev10006919m.g Ciclev10017780m.g Ciclev10022170m.g Ciclev10022113m.g Ciclev10003742m.g Ciclev10004539m.g Ciclev10014605m.g Ciclev10011861m.g Ciclev10028538m.g Ciclev10028606m.g
Ciclev10005849m.g Ciclev10008638m.g Ciclev10009206m.g Ciclev10008806m.g Ciclev10014515m.g Ciclev10027118m.g Ciclev10024441m.g Ciclev10027874m.g Ciclev10030719m.g Ciclev10000038m.g Ciclev10002991m.g Ciclev10007362m.g Ciclev10017695m.g Ciclev10013854m.g Ciclev10029821m.g Ciclev10002778m.g Ciclev10029511m.g Ciclev10001277m.g Ciclev10030573m.g Ciclev10007494m.g Ciclev10016092m.g Ciclev10022137m.g Ciclev10000345m.g Ciclev10008356m.g Ciclev10031772m.g
Ciclev10030626m.g Ciclev10001250m.g Ciclev10012352m.g Ciclev10030879m.g Ciclev10024289m.g Ciclev10014396m.g Ciclev10015679m.g Ciclev10031263m.g Ciclev10027240m.g Ciclev10009484m.g Ciclev10029012m.g Ciclev10009415m.g Ciclev10004550m.g Ciclev10003603m.g Ciclev10023120m.g Ciclev10013257m.g Ciclev10030728m.g Ciclev10000331m.g Ciclev10027818m.g Ciclev10021225m.g Ciclev10010719m.g Ciclev10025152m.g Ciclev10007521m.g Ciclev10018510m.g Ciclev10017061m.g
Ciclev10000338m.g Ciclev10010430m.g Ciclev10024946m.g Ciclev10006949m.g Ciclev10005013m.g Ciclev10018709m.g Ciclev10016102m.g Ciclev10000315m.g Ciclev10015083m.g Ciclev10008579m.g Ciclev10025216m.g Ciclev10025167m.g Ciclev10000147m.g Ciclev10025331m.g Ciclev10003495m.g Ciclev10010797m.g Ciclev10012148m.g Ciclev10033838m.g Ciclev10000127m.g Ciclev10026767m.g Ciclev10017419m.g Ciclev10004139m.g Ciclev10001938m.g Ciclev10000349m.g Ciclev10015669m.g
Ciclev10020592m.g Ciclev10031097m.g Ciclev10028556m.g Ciclev10001968m.g Ciclev10002036m.g Ciclev10022855m.g Ciclev10033081m.g Ciclev10017974m.g Ciclev10018680m.g Ciclev10026527m.g Ciclev10022255m.g Ciclev10012934m.g Ciclev10019567m.g Ciclev10015292m.g Ciclev10010822m.g Ciclev10001291m.g Ciclev10009260m.g Ciclev10030919m.g Ciclev10026664m.g Ciclev10000238m.g Ciclev10013999m.g Ciclev10002367m.g Ciclev10004185m.g Ciclev10007917m.g Ciclev10026582m.g
Ciclev10018082m.g Ciclev10017086m.g Ciclev10027208m.g Ciclev10007384m.g Ciclev10015896m.g Ciclev10029988m.g Ciclev10013386m.g Ciclev10004584m.g Ciclev10026060m.g Ciclev10030304m.g Ciclev10023966m.g Ciclev10008581m.g Ciclev10005894m.g Ciclev10013938m.g Ciclev10020533m.g Ciclev10008541m.g Ciclev10019712m.g Ciclev10017579m.g Ciclev10024430m.g Ciclev10004369m.g Ciclev10027659m.g Ciclev10029471m.g Ciclev10018338m.g Ciclev10016385m.g Ciclev10028667m.g
Ciclev10018003m.g Ciclev10016753m.g Ciclev10004119m.g Ciclev10007254m.g Ciclev10028558m.g Ciclev10007571m.g Ciclev10019526m.g Ciclev10022453m.g Ciclev10028725m.g Ciclev10004422m.g Ciclev10025880m.g Ciclev10032268m.g Ciclev10010812m.g Ciclev10027218m.g Ciclev10033282m.g Ciclev10027136m.g Ciclev10020517m.g Ciclev10006751m.g Ciclev10004702m.g Ciclev10016239m.g Ciclev10031169m.g Ciclev10026592m.g Ciclev10011891m.g Ciclev10020251m.g Ciclev10025242m.g
Ciclev10003746m.g Ciclev10025175m.g Ciclev10009310m.g Ciclev10017689m.g Ciclev10013518m.g Ciclev10033349m.g Ciclev10017937m.g Ciclev10012710m.g Ciclev10003475m.g Ciclev10000728m.g Ciclev10001249m.g Ciclev10003112m.g Ciclev10003038m.g Ciclev10029639m.g Ciclev10001069m.g Ciclev10001832m.g Ciclev10019940m.g Ciclev10025189m.g Ciclev10000751m.g Ciclev10012898m.g Ciclev10028248m.g Ciclev10014023m.g Ciclev10000324m.g Ciclev10028691m.g Ciclev10006615m.g
Ciclev10026469m.g Ciclev10017589m.g Ciclev10004189m.g Ciclev10003390m.g Ciclev10007312m.g Ciclev10003890m.g Ciclev10025319m.g Ciclev10021486m.g Ciclev10000570m.g Ciclev10027742m.g Ciclev10025125m.g Ciclev10016725m.g Ciclev10012543m.g Ciclev10001207m.g Ciclev10009505m.g Ciclev10032800m.g Ciclev10027135m.g Ciclev10020943m.g Ciclev10004196m.g Ciclev10014998m.g Ciclev10011544m.g Ciclev10031009m.g Ciclev10028829m.g Ciclev10002694m.g Ciclev10017523m.g
Ciclev10023629m.g Ciclev10018138m.g Ciclev10017364m.g Ciclev10025379m.g Ciclev10027133m.g Ciclev10004064m.g Ciclev10017598m.g Ciclev10022373m.g Ciclev10024988m.g Ciclev10027178m.g Ciclev10007643m.g Ciclev10021443m.g Ciclev10033231m.g Ciclev10012589m.g Ciclev10029829m.g Ciclev10011109m.g Ciclev10015418m.g Ciclev10006929m.g Ciclev10022060m.g Ciclev10031195m.g Ciclev10012019m.g Ciclev10010075m.g Ciclev10031116m.g Ciclev10008490m.g Ciclev10016770m.g
Ciclev10011114m.g Ciclev10015169m.g Ciclev10033529m.g Ciclev10032498m.g Ciclev10028186m.g Ciclev10004527m.g Ciclev10014113m.g Ciclev10002998m.g Ciclev10005544m.g Ciclev10026942m.g Ciclev10003962m.g Ciclev10027341m.g Ciclev10033099m.g Ciclev10018459m.g Ciclev10027454m.g Ciclev10007483m.g Ciclev10033345m.g Ciclev10001508m.g Ciclev10033535m.g Ciclev10008437m.g Ciclev10024626m.g Ciclev10010745m.g Ciclev10014293m.g Ciclev10009811m.g Ciclev10013506m.g
Ciclev10028229m.g Ciclev10009513m.g Ciclev10018063m.g Ciclev10032968m.g Ciclev10022834m.g Ciclev10010695m.g Ciclev10002702m.g Ciclev10003709m.g Ciclev10005658m.g Ciclev10005403m.g Ciclev10007259m.g Ciclev10024312m.g Ciclev10000103m.g Ciclev10007289m.g Ciclev10004135m.g Ciclev10003125m.g Ciclev10018146m.g Ciclev10010931m.g Ciclev10013371m.g Ciclev10031848m.g Ciclev10013612m.g Ciclev10017808m.g Ciclev10013660m.g Ciclev10026201m.g Ciclev10007276m.g
Ciclev10021891m.g Ciclev10031342m.g Ciclev10007435m.g Ciclev10022633m.g Ciclev10024671m.g Ciclev10001348m.g Ciclev10031605m.g Ciclev10004184m.g Ciclev10000461m.g Ciclev10020496m.g Ciclev10003247m.g Ciclev10012796m.g Ciclev10019247m.g Ciclev10004221m.g Ciclev10004166m.g Ciclev10004776m.g Ciclev10009739m.g Ciclev10028853m.g Ciclev10033615m.g Ciclev10017881m.g Ciclev10028364m.g Ciclev10007208m.g Ciclev10014495m.g Ciclev10007305m.g Ciclev10015034m.g
Ciclev10023026m.g Ciclev10031630m.g Ciclev10020041m.g Ciclev10033182m.g Ciclev10033382m.g Ciclev10032285m.g Ciclev10007957m.g Ciclev10015559m.g Ciclev10003942m.g Ciclev10010645m.g Ciclev10027726m.g Ciclev10005824m.g Ciclev10000420m.g Ciclev10013029m.g Ciclev10031375m.g Ciclev10015287m.g Ciclev10002180m.g Ciclev10031032m.g Ciclev10000457m.g Ciclev10010620m.g Ciclev10032328m.g Ciclev10011691m.g Ciclev10031451m.g Ciclev10013446m.g Ciclev10024744m.g
Ciclev10012598m.g Ciclev10027252m.g Ciclev10015315m.g Ciclev10002838m.g Ciclev10031220m.g Ciclev10017256m.g Ciclev10014092m.g Ciclev10033217m.g Ciclev10025314m.g Ciclev10002584m.g Ciclev10005095m.g Ciclev10018038m.g Ciclev10023052m.g Ciclev10012588m.g Ciclev10019673m.g Ciclev10011325m.g Ciclev10014009m.g Ciclev10010792m.g Ciclev10028757m.g Ciclev10012026m.g Ciclev10007261m.g Ciclev10030794m.g Ciclev10024490m.g Ciclev10015105m.g Ciclev10028107m.g
Ciclev10009760m.g Ciclev10005366m.g Ciclev10018009m.g Ciclev10024019m.g Ciclev10007059m.g Ciclev10013031m.g Ciclev10022476m.g Ciclev10000010m.g Ciclev10029212m.g Ciclev10029769m.g Ciclev10033174m.g Ciclev10024767m.g Ciclev10027382m.g Ciclev10024668m.g Ciclev10022572m.g Ciclev10024775m.g Ciclev10027019m.g Ciclev10012160m.g Ciclev10011470m.g Ciclev10031135m.g Ciclev10026539m.g Ciclev10032714m.g Ciclev10033845m.g Ciclev10027791m.g Ciclev10014856m.g
Ciclev10013344m.g Ciclev10013125m.g Ciclev10021541m.g Ciclev10007594m.g Ciclev10020731m.g Ciclev10008665m.g Ciclev10015207m.g Ciclev10006243m.g Ciclev10020314m.g Ciclev10015173m.g Ciclev10016293m.g Ciclev10025601m.g Ciclev10018812m.g Ciclev10018951m.g Ciclev10014385m.g Ciclev10012184m.g Ciclev10031899m.g Ciclev10014659m.g Ciclev10026967m.g Ciclev10011271m.g Ciclev10006399m.g Ciclev10014575m.g Ciclev10011549m.g Ciclev10024414m.g Ciclev10031367m.g
Ciclev10002388m.g Ciclev10010825m.g Ciclev10008567m.g Ciclev10016635m.g Ciclev10021622m.g Ciclev10019739m.g Ciclev10018103m.g Ciclev10010605m.g Ciclev10018194m.g Ciclev10010780m.g Ciclev10003520m.g Ciclev10016323m.g Ciclev10003221m.g Ciclev10027086m.g Ciclev10012715m.g Ciclev10004606m.g Ciclev10028195m.g Ciclev10002601m.g Ciclev10014825m.g Ciclev10029251m.g Ciclev10021907m.g Ciclev10032882m.g Ciclev10015214m.g Ciclev10022908m.g Ciclev10001446m.g
Ciclev10023144m.g Ciclev10033944m.g Ciclev10024091m.g Ciclev10004642m.g Ciclev10032346m.g Ciclev10008151m.g Ciclev10005654m.g Ciclev10014639m.g Ciclev10031012m.g Ciclev10014373m.g Ciclev10017975m.g Ciclev10029371m.g Ciclev10028139m.g Ciclev10004660m.g Ciclev10021187m.g Ciclev10027024m.g Ciclev10020034m.g Ciclev10018120m.g Ciclev10005003m.g Ciclev10017713m.g Ciclev10019413m.g Ciclev10016302m.g Ciclev10015565m.g Ciclev10021586m.g Ciclev10019845m.g
Ciclev10027778m.g Ciclev10006222m.g Ciclev10000480m.g Ciclev10027148m.g Ciclev10012347m.g Ciclev10000927m.g Ciclev10001773m.g Ciclev10008090m.g Ciclev10018094m.g Ciclev10019625m.g Ciclev10008209m.g Ciclev10007844m.g Ciclev10027275m.g Ciclev10005039m.g Ciclev10014153m.g Ciclev10032910m.g Ciclev10027125m.g Ciclev10000538m.g Ciclev10015423m.g Ciclev10027750m.g Ciclev10014722m.g Ciclev10010504m.g Ciclev10018081m.g Ciclev10021781m.g Ciclev10025780m.g
Ciclev10017427m.g Ciclev10003411m.g Ciclev10025703m.g Ciclev10027281m.g Ciclev10011000m.g Ciclev10008098m.g Ciclev10019001m.g Ciclev10013220m.g Ciclev10006598m.g Ciclev10003570m.g Ciclev10008133m.g Ciclev10015505m.g Ciclev10032901m.g Ciclev10028041m.g Ciclev10018692m.g Ciclev10005909m.g Ciclev10012329m.g Ciclev10023699m.g Ciclev10007328m.g Ciclev10008661m.g Ciclev10024373m.g Ciclev10026027m.g Ciclev10000638m.g Ciclev10003314m.g Ciclev10010579m.g
Ciclev10019820m.g Ciclev10011668m.g Ciclev10016678m.g Ciclev10003812m.g Ciclev10014079m.g Ciclev10005834m.g Ciclev10022324m.g Ciclev10029731m.g Ciclev10033905m.g Ciclev10033884m.g Ciclev10027725m.g Ciclev10018935m.g Ciclev10019598m.g Ciclev10015230m.g Ciclev10004419m.g Ciclev10014419m.g Ciclev10004353m.g Ciclev10000806m.g Ciclev10005607m.g Ciclev10028526m.g Ciclev10030055m.g Ciclev10010950m.g Ciclev10011382m.g Ciclev10022601m.g Ciclev10003482m.g
Ciclev10029566m.g Ciclev10014013m.g Ciclev10016674m.g Ciclev10026886m.g Ciclev10019581m.g Ciclev10031946m.g Ciclev10027001m.g Ciclev10030505m.g Ciclev10022624m.g Ciclev10017641m.g Ciclev10026050m.g Ciclev10001679m.g Ciclev10025985m.g Ciclev10007621m.g Ciclev10015656m.g Ciclev10017954m.g Ciclev10025481m.g Ciclev10025682m.g Ciclev10012116m.g Ciclev10018013m.g Ciclev10014159m.g Ciclev10006261m.g Ciclev10025820m.g Ciclev10001765m.g Ciclev10002301m.g
Ciclev10015889m.g Ciclev10031260m.g Ciclev10006891m.g Ciclev10014390m.g Ciclev10015727m.g Ciclev10003415m.g Ciclev10021889m.g Ciclev10025278m.g Ciclev10007738m.g Ciclev10021296m.g Ciclev10003414m.g Ciclev10021500m.g Ciclev10018105m.g Ciclev10027358m.g Ciclev10032094m.g Ciclev10008808m.g Ciclev10011051m.g Ciclev10025233m.g Ciclev10017872m.g Ciclev10014068m.g Ciclev10011263m.g Ciclev10024815m.g Ciclev10006321m.g Ciclev10010921m.g Ciclev10031994m.g
Ciclev10009123m.g Ciclev10027174m.g Ciclev10007701m.g Ciclev10000513m.g Ciclev10011765m.g Ciclev10024505m.g Ciclev10026871m.g Ciclev10014108m.g Ciclev10000125m.g Ciclev10014647m.g Ciclev10029879m.g Ciclev10019350m.g Ciclev10022104m.g Ciclev10005032m.g Ciclev10031625m.g Ciclev10019916m.g Ciclev10013496m.g Ciclev10028754m.g Ciclev10031944m.g Ciclev10012707m.g Ciclev10014371m.g Ciclev10010358m.g Ciclev10011843m.g Ciclev10003771m.g Ciclev10017139m.g
Ciclev10014027m.g Ciclev10017308m.g Ciclev10022444m.g Ciclev10026076m.g Ciclev10007064m.g Ciclev10028897m.g Ciclev10015596m.g Ciclev10020714m.g Ciclev10007591m.g Ciclev10014051m.g Ciclev10033941m.g Ciclev10003228m.g Ciclev10021721m.g Ciclev10007126m.g Ciclev10029807m.g Ciclev10007310m.g Ciclev10022000m.g Ciclev10019887m.g Ciclev10016569m.g Ciclev10000758m.g Ciclev10012536m.g Ciclev10020201m.g Ciclev10021198m.g Ciclev10028599m.g Ciclev10023690m.g
Ciclev10012636m.g Ciclev10020140m.g Ciclev10000491m.g Ciclev10025372m.g Ciclev10021865m.g Ciclev10031900m.g Ciclev10027720m.g Ciclev10000323m.g Ciclev10028600m.g Ciclev10028876m.g Ciclev10010311m.g Ciclev10032889m.g Ciclev10023271m.g Ciclev10018794m.g Ciclev10021520m.g Ciclev10006931m.g Ciclev10018176m.g Ciclev10017917m.g Ciclev10020647m.g Ciclev10008337m.g Ciclev10010618m.g Ciclev10011841m.g Ciclev10010459m.g Ciclev10017196m.g Ciclev10001623m.g
Ciclev10010509m.g Ciclev10024257m.g Ciclev10014391m.g Ciclev10007292m.g Ciclev10014638m.g Ciclev10019276m.g Ciclev10004087m.g Ciclev10029949m.g Ciclev10025671m.g Ciclev10000111m.g Ciclev10023788m.g Ciclev10029483m.g Ciclev10013407m.g Ciclev10010320m.g Ciclev10017421m.g Ciclev10027067m.g Ciclev10018015m.g Ciclev10016061m.g Ciclev10018939m.g Ciclev10007280m.g Ciclev10019189m.g Ciclev10010116m.g Ciclev10000179m.g Ciclev10001952m.g Ciclev10023282m.g
Ciclev10001740m.g Ciclev10015609m.g Ciclev10006107m.g Ciclev10030126m.g Ciclev10026993m.g Ciclev10024439m.g Ciclev10012849m.g Ciclev10021280m.g Ciclev10023238m.g Ciclev10003721m.g Ciclev10030497m.g Ciclev10024338m.g Ciclev10010420m.g Ciclev10008401m.g Ciclev10010119m.g Ciclev10031167m.g Ciclev10002618m.g Ciclev10013508m.g Ciclev10024688m.g Ciclev10016518m.g Ciclev10016074m.g Ciclev10009946m.g Ciclev10026052m.g Ciclev10033662m.g Ciclev10011497m.g
Ciclev10028492m.g Ciclev10022861m.g Ciclev10033415m.g Ciclev10031019m.g Ciclev10003991m.g Ciclev10003008m.g Ciclev10028513m.g Ciclev10003902m.g Ciclev10005248m.g Ciclev10025026m.g Ciclev10031968m.g Ciclev10004874m.g Ciclev10024743m.g Ciclev10006012m.g Ciclev10017657m.g Ciclev10023117m.g Ciclev10019458m.g Ciclev10006290m.g Ciclev10028398m.g Ciclev10014726m.g Ciclev10026941m.g Ciclev10029776m.g Ciclev10000940m.g Ciclev10018618m.g Ciclev10030161m.g
Ciclev10000021m.g Ciclev10012525m.g Ciclev10007841m.g Ciclev10007268m.g Ciclev10020762m.g Ciclev10005147m.g Ciclev10026671m.g Ciclev10030132m.g Ciclev10032872m.g Ciclev10020505m.g Ciclev10024007m.g Ciclev10007519m.g Ciclev10029068m.g Ciclev10006829m.g Ciclev10028798m.g Ciclev10001214m.g Ciclev10020015m.g Ciclev10021347m.g Ciclev10011863m.g Ciclev10033818m.g Ciclev10014935m.g Ciclev10018203m.g Ciclev10018916m.g Ciclev10002300m.g Ciclev10008160m.g
Ciclev10033510m.g Ciclev10013742m.g Ciclev10001182m.g Ciclev10032519m.g Ciclev10014054m.g Ciclev10028681m.g Ciclev10010479m.g Ciclev10020376m.g Ciclev10033957m.g Ciclev10033551m.g Ciclev10017319m.g Ciclev10007942m.g Ciclev10032098m.g Ciclev10023369m.g Ciclev10013490m.g Ciclev10021061m.g Ciclev10016100m.g Ciclev10032895m.g Ciclev10010514m.g Ciclev10010142m.g Ciclev10031155m.g Ciclev10003785m.g Ciclev10030256m.g Ciclev10014675m.g Ciclev10014518m.g
Ciclev10000622m.g Ciclev10018856m.g Ciclev10017327m.g Ciclev10015198m.g Ciclev10020016m.g Ciclev10005385m.g Ciclev10012132m.g Ciclev10018467m.g Ciclev10004362m.g Ciclev10033580m.g Ciclev10007663m.g Ciclev10000693m.g Ciclev10006282m.g Ciclev10017099m.g Ciclev10033848m.g Ciclev10007564m.g Ciclev10023919m.g Ciclev10028169m.g Ciclev10014972m.g Ciclev10007853m.g Ciclev10019666m.g Ciclev10022320m.g Ciclev10028058m.g Ciclev10022339m.g Ciclev10024236m.g
Ciclev10027437m.g Ciclev10033379m.g Ciclev10024581m.g Ciclev10003918m.g Ciclev10021992m.g Ciclev10013894m.g Ciclev10017778m.g Ciclev10005789m.g Ciclev10013245m.g Ciclev10010976m.g Ciclev10008786m.g Ciclev10033093m.g Ciclev10020902m.g Ciclev10016646m.g Ciclev10016585m.g Ciclev10012388m.g Ciclev10001564m.g Ciclev10004033m.g Ciclev10012929m.g Ciclev10005358m.g Ciclev10025463m.g Ciclev10022548m.g Ciclev10022604m.g Ciclev10015145m.g Ciclev10006590m.g
Ciclev10014149m.g Ciclev10008182m.g Ciclev10026234m.g Ciclev10023233m.g Ciclev10029512m.g Ciclev10007788m.g Ciclev10005031m.g Ciclev10011105m.g Ciclev10016999m.g Ciclev10005740m.g Ciclev10003702m.g Ciclev10008685m.g Ciclev10031159m.g Ciclev10010051m.g Ciclev10032850m.g Ciclev10004698m.g Ciclev10018165m.g Ciclev10004329m.g Ciclev10032243m.g Ciclev10012004m.g Ciclev10021161m.g Ciclev10007044m.g Ciclev10033956m.g Ciclev10033186m.g Ciclev10033617m.g
Ciclev10004410m.g Ciclev10019731m.g Ciclev10018782m.g Ciclev10018486m.g Ciclev10031371m.g Ciclev10019069m.g Ciclev10031831m.g Ciclev10019432m.g Ciclev10026841m.g Ciclev10019627m.g Ciclev10023412m.g Ciclev10014671m.g Ciclev10033625m.g Ciclev10012049m.g Ciclev10020281m.g Ciclev10005428m.g Ciclev10021713m.g Ciclev10033765m.g Ciclev10030937m.g Ciclev10016206m.g Ciclev10032448m.g Ciclev10025364m.g Ciclev10032646m.g Ciclev10030571m.g Ciclev10006721m.g
Ciclev10030474m.g Ciclev10000934m.g Ciclev10021149m.g Ciclev10029283m.g Ciclev10018472m.g Ciclev10033119m.g Ciclev10014439m.g Ciclev10002100m.g Ciclev10030749m.g Ciclev10014885m.g Ciclev10003869m.g Ciclev10028635m.g Ciclev10004645m.g Ciclev10000983m.g Ciclev10023961m.g Ciclev10032774m.g Ciclev10026015m.g Ciclev10019790m.g Ciclev10032836m.g Ciclev10003170m.g Ciclev10033419m.g Ciclev10008025m.g Ciclev10023015m.g Ciclev10020110m.g Ciclev10030787m.g
Ciclev10011883m.g Ciclev10002355m.g Ciclev10003621m.g Ciclev10016157m.g Ciclev10003159m.g Ciclev10033755m.g Ciclev10027609m.g Ciclev10025111m.g Ciclev10030482m.g Ciclev10027230m.g Ciclev10004452m.g Ciclev10008053m.g Ciclev10010070m.g Ciclev10004648m.g Ciclev10031449m.g Ciclev10019473m.g Ciclev10025943m.g Ciclev10021279m.g Ciclev10002480m.g Ciclev10027597m.g Ciclev10013885m.g Ciclev10027109m.g Ciclev10018674m.g Ciclev10007682m.g Ciclev10027515m.g
Ciclev10017617m.g Ciclev10002401m.g Ciclev10018877m.g Ciclev10018295m.g Ciclev10000433m.g Ciclev10016944m.g Ciclev10013886m.g Ciclev10009999m.g Ciclev10014630m.g Ciclev10001480m.g Ciclev10014036m.g Ciclev10014511m.g Ciclev10022530m.g Ciclev10012288m.g Ciclev10007118m.g Ciclev10011018m.g Ciclev10027091m.g Ciclev10019204m.g Ciclev10014052m.g Ciclev10018462m.g Ciclev10019949m.g Ciclev10012285m.g Ciclev10006444m.g Ciclev10017991m.g Ciclev10012117m.g
